Fatty acid biosynthesis - Aeromonas oralensis
KEGG pathway aoj00061
Organism: Aeromonas oralensis (Prokaryotes > Bacteria > other Gammaproteobacteria > Aeromonas)
The steps and any description are KEGG's general ones. This genome's genes are matched to them by orthology.
Only part of this genome's gene assignments is listed here.
Class: Metabolism > Lipid metabolism

[Fatty acid biosynthesis, elongation (module M00083, complete in this genome)]
1) Acetyl-[acyl-carrier protein] + Malonyl-[acyl-carrier protein] => Acetoacetyl-[acp]. Acetyl-[acyl-carrier protein] + Malonyl-[acyl-carrier protein] <=> Acetoacetyl-[acp] + CO2 + Acyl-carrier protein (R04355, EC 2.3.1.41). Catalysed by 3-oxoacyl-[acyl-carrier-protein] synthase I: fabB (ACPDZI_09680).
2) Acetoacetyl-[acp] <=> (3R)-3-Hydroxybutanoyl-[acyl-carrier protein]. (3R)-3-Hydroxybutanoyl-[acyl-carrier protein] + NADP+ <=> Acetoacetyl-[acp] + NADPH + H+ (R04533, EC 1.1.1.100). Catalysed by 3-oxoacyl-[acyl-carrier protein] reductase: fabG (ACPDZI_10980).
3) (3R)-3-Hydroxybutanoyl-[acyl-carrier protein] <=> But-2-enoyl-[acyl-carrier protein]. (3R)-3-Hydroxybutanoyl-[acyl-carrier protein] <=> But-2-enoyl-[acyl-carrier protein] + H2O (R04428, EC 4.2.1.59). Catalysed by 3-hydroxyacyl-[acyl-carrier protein] dehydratase / trans-2-decenoyl-[acyl-carrier protein] isomerase: fabA (ACPDZI_11190).
4) But-2-enoyl-[acyl-carrier protein] <=> Butyryl-[acp]. Butyryl-[acp] + NAD+ <=> But-2-enoyl-[acyl-carrier protein] + NADH + H+ (R04429, EC 1.3.1.9). Catalysed by enoyl-[acyl-carrier protein] reductase / trans-2-enoyl-CoA reductase (NAD+): fabV (ACPDZI_13340), fabV (ACPDZI_22355).
5) Butyryl-[acp] + Malonyl-[acyl-carrier protein] => 3-Oxohexanoyl-[acp]. Butyryl-[acp] + Malonyl-[acyl-carrier protein] <=> 3-Oxohexanoyl-[acp] + CO2 + Acyl-carrier protein (R04952, EC 2.3.1.41). Catalysed by 3-oxoacyl-[acyl-carrier-protein] synthase I: fabB.
6) 3-Oxohexanoyl-[acp] <=> (3R)-3-Hydroxyhexanoyl-[acyl-carrier protein]. (3R)-3-Hydroxyhexanoyl-[acyl-carrier protein] + NADP+ <=> 3-Oxohexanoyl-[acp] + NADPH + H+ (R04953, EC 1.1.1.100). Catalysed by 3-oxoacyl-[acyl-carrier protein] reductase: fabG.
7) (3R)-3-Hydroxyhexanoyl-[acyl-carrier protein] <=> trans-Hex-2-enoyl-[acp]. (3R)-3-Hydroxyhexanoyl-[acyl-carrier protein] <=> trans-Hex-2-enoyl-[acp] + H2O (R04954, EC 4.2.1.59). Catalysed by 3-hydroxyacyl-[acyl-carrier protein] dehydratase / trans-2-decenoyl-[acyl-carrier protein] isomerase: fabA.
8) trans-Hex-2-enoyl-[acp] <=> Hexanoyl-[acp]. Hexanoyl-[acp] + NAD+ <=> trans-Hex-2-enoyl-[acp] + NADH + H+ (R04955, EC 1.3.1.9). Catalysed by enoyl-[acyl-carrier protein] reductase / trans-2-enoyl-CoA reductase (NAD+): fabV.
9) Hexanoyl-[acp] + Malonyl-[acyl-carrier protein] => 3-Oxooctanoyl-[acp]. Hexanoyl-[acp] + Malonyl-[acyl-carrier protein] <=> 3-Oxooctanoyl-[acp] + CO2 + Acyl-carrier protein (R04957, EC 2.3.1.41). Catalysed by 3-oxoacyl-[acyl-carrier-protein] synthase I: fabB.
10) 3-Oxooctanoyl-[acp] <=> (3R)-3-Hydroxyoctanoyl-[acyl-carrier protein]. (3R)-3-Hydroxyoctanoyl-[acyl-carrier protein] + NADP+ <=> 3-Oxooctanoyl-[acp] + NADPH + H+ (R04536, EC 1.1.1.100). Catalysed by 3-oxoacyl-[acyl-carrier protein] reductase: fabG.
11) (3R)-3-Hydroxyoctanoyl-[acyl-carrier protein] <=> trans-Oct-2-enoyl-[acp]. (3R)-3-Hydroxyoctanoyl-[acyl-carrier protein] <=> trans-Oct-2-enoyl-[acp] + H2O (R04537, EC 4.2.1.59). Catalysed by 3-hydroxyacyl-[acyl-carrier protein] dehydratase / trans-2-decenoyl-[acyl-carrier protein] isomerase: fabA.
12) trans-Oct-2-enoyl-[acp] <=> Octanoyl-[acp]. Octanoyl-[acp] + NAD+ <=> trans-Oct-2-enoyl-[acp] + NADH + H+ (R04958, EC 1.3.1.9). Catalysed by enoyl-[acyl-carrier protein] reductase / trans-2-enoyl-CoA reductase (NAD+): fabV.
13) Octanoyl-[acp] + Malonyl-[acyl-carrier protein] => 3-Oxodecanoyl-[acp]. Octanoyl-[acp] + Malonyl-[acyl-carrier protein] <=> 3-Oxodecanoyl-[acp] + CO2 + Acyl-carrier protein (R04960, EC 2.3.1.41). Catalysed by 3-oxoacyl-[acyl-carrier-protein] synthase I: fabB.
14) 3-Oxodecanoyl-[acp] <=> (3R)-3-Hydroxydecanoyl-[acyl-carrier protein]. (3R)-3-Hydroxydecanoyl-[acyl-carrier protein] + NADP+ <=> 3-Oxodecanoyl-[acp] + NADPH (R04534, EC 1.1.1.100). Catalysed by 3-oxoacyl-[acyl-carrier protein] reductase: fabG.
15) (3R)-3-Hydroxydecanoyl-[acyl-carrier protein] <=> trans-Dec-2-enoyl-[acp]. (3R)-3-Hydroxydecanoyl-[acyl-carrier protein] <=> trans-Dec-2-enoyl-[acp] + H2O (R04535, EC 4.2.1.59). Catalysed by 3-hydroxyacyl-[acyl-carrier protein] dehydratase / trans-2-decenoyl-[acyl-carrier protein] isomerase: fabA.
16) trans-Dec-2-enoyl-[acp] <=> Decanoyl-[acp]. Decanoyl-[acp] + NAD+ <=> trans-Dec-2-enoyl-[acp] + NADH + H+ (R04961, EC 1.3.1.9). Catalysed by enoyl-[acyl-carrier protein] reductase / trans-2-enoyl-CoA reductase (NAD+): fabV.
17) Decanoyl-[acp] + Malonyl-[acyl-carrier protein] => 3-Oxododecanoyl-[acp]. Decanoyl-[acp] + Malonyl-[acyl-carrier protein] <=> 3-Oxododecanoyl-[acp] + CO2 + Acyl-carrier protein (R04963, EC 2.3.1.41). Catalysed by 3-oxoacyl-[acyl-carrier-protein] synthase I: fabB.
18) 3-Oxododecanoyl-[acp] <=> (3R)-3-Hydroxydodecanoyl-[acyl-carrier protein]. (3R)-3-Hydroxydodecanoyl-[acyl-carrier protein] + NADP+ <=> 3-Oxododecanoyl-[acp] + NADPH + H+ (R04964, EC 1.1.1.100). Catalysed by 3-oxoacyl-[acyl-carrier protein] reductase: fabG.
19) (3R)-3-Hydroxydodecanoyl-[acyl-carrier protein] <=> trans-Dodec-2-enoyl-[acp]. (3R)-3-Hydroxydodecanoyl-[acyl-carrier protein] <=> trans-Dodec-2-enoyl-[acp] + H2O (R04965, EC 4.2.1.59). Catalysed by 3-hydroxyacyl-[acyl-carrier protein] dehydratase / trans-2-decenoyl-[acyl-carrier protein] isomerase: fabA.
20) trans-Dodec-2-enoyl-[acp] <=> Dodecanoyl-[acyl-carrier protein]. Dodecanoyl-[acyl-carrier protein] + NAD+ <=> trans-Dodec-2-enoyl-[acp] + NADH + H+ (R04724, EC 1.3.1.9). Catalysed by enoyl-[acyl-carrier protein] reductase / trans-2-enoyl-CoA reductase (NAD+): fabV.
21) Dodecanoyl-[acyl-carrier protein] + Malonyl-[acyl-carrier protein] => 3-Oxotetradecanoyl-[acp]. Dodecanoyl-[acyl-carrier protein] + Malonyl-[acyl-carrier protein] <=> 3-Oxotetradecanoyl-[acp] + CO2 + Acyl-carrier protein (R04726, EC 2.3.1.41). Catalysed by 3-oxoacyl-[acyl-carrier-protein] synthase I: fabB.
22) 3-Oxotetradecanoyl-[acp] <=> (3R)-3-Hydroxytetradecanoyl-[acyl-carrier protein]. (3R)-3-Hydroxytetradecanoyl-[acyl-carrier protein] + NADP+ <=> 3-Oxotetradecanoyl-[acp] + NADPH + H+ (R04566, EC 1.1.1.100). Catalysed by 3-oxoacyl-[acyl-carrier protein] reductase: fabG.
23) (3R)-3-Hydroxytetradecanoyl-[acyl-carrier protein] <=> trans-Tetradec-2-enoyl-[acp]. (3R)-3-Hydroxytetradecanoyl-[acyl-carrier protein] <=> trans-Tetradec-2-enoyl-[acp] + H2O (R04568, EC 4.2.1.59). Catalysed by 3-hydroxyacyl-[acyl-carrier protein] dehydratase / trans-2-decenoyl-[acyl-carrier protein] isomerase: fabA.
24) trans-Tetradec-2-enoyl-[acp] <=> Tetradecanoyl-[acp]. Tetradecanoyl-[acp] + NAD+ <=> trans-Tetradec-2-enoyl-[acp] + NADH + H+ (R04966, EC 1.3.1.9). Catalysed by enoyl-[acyl-carrier protein] reductase / trans-2-enoyl-CoA reductase (NAD+): fabV.
25) Tetradecanoyl-[acp] + Malonyl-[acyl-carrier protein] => 3-Oxohexadecanoyl-[acp]. Tetradecanoyl-[acp] + Malonyl-[acyl-carrier protein] <=> 3-Oxohexadecanoyl-[acp] + CO2 + Acyl-carrier protein (R04968, EC 2.3.1.41). Catalysed by 3-oxoacyl-[acyl-carrier-protein] synthase I: fabB.
26) 3-Oxohexadecanoyl-[acp] <=> (3R)-3-Hydroxypalmitoyl-[acyl-carrier protein]. (3R)-3-Hydroxypalmitoyl-[acyl-carrier protein] + NADP+ <=> 3-Oxohexadecanoyl-[acp] + NADPH + H+ (R04543, EC 1.1.1.100). Catalysed by 3-oxoacyl-[acyl-carrier protein] reductase: fabG.
27) (3R)-3-Hydroxypalmitoyl-[acyl-carrier protein] <=> trans-Hexadec-2-enoyl-[acp]. (3R)-3-Hydroxypalmitoyl-[acyl-carrier protein] <=> trans-Hexadec-2-enoyl-[acp] + H2O (R04544, EC 4.2.1.59). Catalysed by 3-hydroxyacyl-[acyl-carrier protein] dehydratase / trans-2-decenoyl-[acyl-carrier protein] isomerase: fabA.
28) trans-Hexadec-2-enoyl-[acp] <=> Hexadecanoyl-[acp]. Hexadecanoyl-[acp] + NAD+ <=> trans-Hexadec-2-enoyl-[acp] + NADH + H+ (R04969, EC 1.3.1.9). Catalysed by enoyl-[acyl-carrier protein] reductase / trans-2-enoyl-CoA reductase (NAD+): fabV.

[Further reactions]
- Acetyl-CoA <=> Malonyl-CoA. ATP + Acetyl-CoA + HCO3- <=> ADP + Orthophosphate + Malonyl-CoA (R00742, EC 6.4.1.2). Catalysed by acetyl-CoA carboxylase, biotin carboxylase subunit: accC (ACPDZI_17190); acetyl-CoA carboxylase carboxyl transferase subunit beta: accD (ACPDZI_13790); acetyl-CoA carboxylase biotin carboxyl carrier protein: accB (ACPDZI_17185).
- Hexadecanoic acid => Palmitoyl-CoA. ATP + Hexadecanoic acid + CoA <=> AMP + Palmitoyl-CoA + Diphosphate (R01280, EC 6.2.1.3). Catalysed by long-chain-fatty-acid---CoA ligase: fadD (ACPDZI_10760).
- Acyl-[acyl-carrier protein] + Malonyl-[acyl-carrier protein] => 3-Oxoacyl-[acyl-carrier protein]. Acyl-[acyl-carrier protein] + Malonyl-[acyl-carrier protein] <=> 3-Oxoacyl-[acyl-carrier protein] + CO2 + Acyl-carrier protein (R02768, EC 2.3.1.41). Catalysed by 3-oxoacyl-[acyl-carrier-protein] synthase I: fabB.
- 3-Oxoacyl-[acyl-carrier protein] <=> (3R)-3-Hydroxyacyl-[acyl-carrier protein]. (3R)-3-Hydroxyacyl-[acyl-carrier protein] + NADP+ <=> 3-Oxoacyl-[acyl-carrier protein] + NADPH + H+ (R02767, EC 1.1.1.100). Catalysed by 3-oxoacyl-[acyl-carrier protein] reductase: fabG.
- (3R)-3-Hydroxyacyl-[acyl-carrier protein] <=> trans-2,3-Dehydroacyl-[acyl-carrier protein]. (3R)-3-Hydroxyacyl-[acyl-carrier protein] <=> trans-2,3-Dehydroacyl-[acyl-carrier protein] + H2O (R10208, EC 4.2.1.59). Catalysed by 3-hydroxyacyl-[acyl-carrier protein] dehydratase / trans-2-decenoyl-[acyl-carrier protein] isomerase: fabA.
- trans-2,3-Dehydroacyl-[acyl-carrier protein] <=> Acyl-[acyl-carrier protein]. Acyl-[acyl-carrier protein] + NAD+ <=> trans-2,3-Dehydroacyl-[acyl-carrier protein] + NADH + H+ (R01403, EC 1.3.1.9). Catalysed by enoyl-[acyl-carrier protein] reductase / trans-2-enoyl-CoA reductase (NAD+): fabV.
- Hexadecanoyl-[acp] + Malonyl-[acyl-carrier protein] => 3-Oxostearoyl-[acp]. Hexadecanoyl-[acp] + Malonyl-[acyl-carrier protein] <=> 3-Oxostearoyl-[acp] + Acyl-carrier protein + CO2 (R07762, EC 2.3.1.41). Catalysed by 3-oxoacyl-[acyl-carrier-protein] synthase I: fabB.
- 3-Oxostearoyl-[acp] <=> (3R)-3-Hydroxyoctadecanoyl-[acyl-carrier protein]. 3-Oxostearoyl-[acp] + NADPH + H+ <=> (3R)-3-Hydroxyoctadecanoyl-[acyl-carrier protein] + NADP+ (R07763, EC 1.1.1.100). Catalysed by 3-oxoacyl-[acyl-carrier protein] reductase: fabG.
- trans-Dec-2-enoyl-[acp] <=> cis-Dec-3-enoyl-[acp] (R07639, EC 5.3.3.14). Catalysed by 3-hydroxyacyl-[acyl-carrier protein] dehydratase / trans-2-decenoyl-[acyl-carrier protein] isomerase: fabA.
- Long-chain fatty acid => Long-chain acyl-CoA. ATP + Long-chain fatty acid + CoA <=> AMP + Diphosphate + Long-chain acyl-CoA (R00390, EC 6.2.1.3). Catalysed by long-chain-fatty-acid---CoA ligase: fadD.

[Modules complete in this genome]
- beta-Oxidation, acyl-CoA synthesis (M00086)
- Fatty acid biosynthesis, elongation (M00083)
